Organism: Clostridium amylolyticum. Proteins placed by automatic annotation (unreviewed entries).

Sub-pathway: dimethylallyl diphosphate from (2E)-4-hydroxy-3-methylbutenyl diphosphate
Step 1 of 1: 4-hydroxy-3-methylbut-2-enyl diphosphate reductase (EC 1.17.7.4). Genes: ispH (SAMN05444401_1440, A0A1M6DEG6)
  dimethylallyl diphosphate + 2 oxidized [2Fe-2S]-[ferredoxin] + H2O = (2E)-4-hydroxy-3-methylbut-2-enyl diphosphate + 2 reduced [2Fe-2S]-[ferredoxin] + 2 H(+) [RHEA:24825]
  isopentenyl diphosphate + 2 oxidized [2Fe-2S]-[ferredoxin] + H2O = (2E)-4-hydroxy-3-methylbut-2-enyl diphosphate + 2 reduced [2Fe-2S]-[ferredoxin] + 2 H(+) [RHEA:24488]

Not placed at a step:
Other members. Genes: SAMN05444401_3077 (A0A1M6JF51)

Pathway: dimethylallyl diphosphate biosynthesis (isoprenoid biosynthesis) in Clostridium amylolyticum.
